Triacylglycerol biosynthesis in Pseudofrankia inefficax

Class: Glycerolipid metabolism. Proteins placed by automatic annotation (unreviewed entries).

Other members. Genes: FraEuI1c_0392 (E3J8N5), FraEuI1c_6660 (E3JB09)
